Organism: Prochlorococcus marinus str. MIT 9211. Proteins placed by automatic annotation (unreviewed entries).

Sub-pathway: GMP from XMP (L-Gln route)
Step 1 of 1: GMP synthase (glutamine-hydrolyzing) (EC 6.3.5.2). Genes: guaA (P9211_00371, A9B9J3)
  XMP + L-glutamine + ATP + H2O = GMP + L-glutamate + AMP + diphosphate + 2 H(+) [RHEA:11680]

Pathway: GMP biosynthesis (purine metabolism) in Prochlorococcus marinus str. MIT 9211.
